# Butanoate metabolism - Chryseobacterium fluminis
KEGG pathway cflu00650
Organism: Chryseobacterium fluminis (Prokaryotes > Bacteria > Bacteroidota > Chryseobacterium)
The steps and any description are KEGG's general ones. This genome's genes are matched to them by orthology.
Class: Metabolism > Carbohydrate metabolism

## Ketone body biosynthesis, acetyl-CoA => acetoacetate/3-hydroxybutyrate/acetone (module M00088, partly present)
Step 1: Acetyl-CoA <=> Acetoacetyl-CoA. 2 Acetyl-CoA <=> CoA + Acetoacetyl-CoA (R00238, EC 2.3.1.9). Catalysed by acetyl-CoA C-acetyltransferase: ODZ84_02920, ODZ84_15165.
Step 2: Acetoacetyl-CoA + Acetyl-CoA => (S)-3-Hydroxy-3-methylglutaryl-CoA. (S)-3-Hydroxy-3-methylglutaryl-CoA + CoA <=> Acetyl-CoA + H2O + Acetoacetyl-CoA (R01978, EC 2.3.3.10). Catalysed by hydroxymethylglutaryl-CoA synthase: ODZ84_08235.
Step 3: (S)-3-Hydroxy-3-methylglutaryl-CoA => Acetoacetate + Acetyl-CoA. (S)-3-Hydroxy-3-methylglutaryl-CoA <=> Acetyl-CoA + Acetoacetate (R01360, EC 4.1.3.4). Catalysed by hydroxymethylglutaryl-CoA lyase: ODZ84_14595.
Step 4: Acetoacetate <=> (R)-3-Hydroxybutanoate. Reaction R01361. No gene is listed for this step.
Step 5: From the product of step 3: Acetoacetate => Acetone. Reaction R01366. No gene is listed for this step.

## Further reactions
- Succinate semialdehyde => Succinate. Succinate semialdehyde + NAD+ + H2O <=> Succinate + NADH + H+ (R00713, EC 1.2.1.16). Catalysed by succinate-semialdehyde dehydrogenase / glutarate-semialdehyde dehydrogenase: ODZ84_11595.
- Succinate semialdehyde => Succinate. Succinate semialdehyde + NADP+ + H2O <=> Succinate + NADPH + H+ (R00714, EC 1.2.1.16, 1.2.1.79). Catalysed by succinate-semialdehyde dehydrogenase / glutarate-semialdehyde dehydrogenase: ODZ84_11595.
- Acetoacetate <=> Acetoacetyl-CoA. Succinyl-CoA + Acetoacetate <=> Succinate + Acetoacetyl-CoA (R00410, EC 2.8.3.5). Catalysed by 3-oxoacid CoA-transferase subunit A: ODZ84_21275; 3-oxoacid CoA-transferase subunit B: ODZ84_21285.
- Propan-2-ol <=> Acetone. Propan-2-ol + NAD+ <=> Acetone + NADH + H+ (R10703, EC 1.1.1.-). Catalysed by alcohol dehydrogenase: ODZ84_01945.
- Succinate <=> Fumarate. Quinone + Succinate <=> Hydroquinone + Fumarate (R02164, EC 1.3.5.1). Catalysed by succinate dehydrogenase flavoprotein subunit: ODZ84_08590, ODZ84_11675; succinate dehydrogenase iron-sulfur subunit: ODZ84_08595, ODZ84_11665; succinate dehydrogenase cytochrome b subunit: ODZ84_08585, ODZ84_11680.
- Pyruvate => (S)-2-Acetolactate. (S)-2-Acetolactate + CO2 <=> 2 Pyruvate (R00226, EC 2.2.1.6). Catalysed by acetolactate synthase I/II/III large subunit: ilvB (ODZ84_01360); acetolactate synthase I/III small subunit: ilvN (ODZ84_01365).
- Crotonoyl-CoA <=> (S)-3-Hydroxybutanoyl-CoA. (S)-3-Hydroxybutanoyl-CoA <=> Crotonoyl-CoA + H2O (R03026, EC 4.2.1.150). Catalysed by short-chain-enoyl-CoA hydratase: ODZ84_12720.
- (S)-3-Hydroxybutanoyl-CoA <=> Acetoacetyl-CoA. (S)-3-Hydroxybutanoyl-CoA + NAD+ <=> Acetoacetyl-CoA + NADH + H+ (R01975, EC 1.1.1.35). Catalysed by 3-hydroxyacyl-CoA dehydrogenase: ODZ84_01515.
- (S)-3-Hydroxybutanoyl-CoA <=> Acetoacetyl-CoA. (S)-3-Hydroxybutanoyl-CoA + NADP+ <=> Acetoacetyl-CoA + NADPH + H+ (R01976, EC 1.1.1.157). Catalysed by 3-hydroxybutyryl-CoA dehydrogenase: ODZ84_04625, ODZ84_16945.
